Glycine, serine, alanine, and threonine metabolism in Roseivivax halodurans JCM 10272
Subsystem of EMBL GEMs Roseivivax halodurans JCM 10272, a genome-scale metabolic model of Roseivivax halodurans JCM 10272. It holds 3 reactions and 3 genes.
The model file names no subsystems; reactions are grouped by the subsystem or pathway that their identifiers have in BiGG, VMH, KEGG or MetaCyc, so a group may be only a fragment of its pathway.

1. HSDx, EC 1.1.1.3
   L-Homoserine + Nicotinamide adenine dinucleotide <-> L-Aspartate 4-semialdehyde + H+ + Nicotinamide adenine dinucleotide - reduced  (cytosol)
   Genes: WP_037266061.1

2. L-allo-Threonine Aldolase, EC 4.1.2.5
   L-Allo-threonine -> Acetaldehyde + Glycine  (cytosol)
   Genes: WP_037260206.1 or WP_037263548.1

3. Threonine aldolase, EC 4.1.2.5
   L-Threonine -> Acetaldehyde + Glycine  (cytosol)
   Genes: WP_037260206.1 or WP_037263548.1